# Biosynthesis of various plant secondary metabolites - Vibrio natriegens
KEGG pathway vna00999
Organism: Vibrio natriegens (Prokaryotes > Bacteria > other Gammaproteobacteria > Vibrio)
Projected from a reference pathway through KEGG orthologs, so not all of it need apply to this organism.
Only part of this genome's gene assignments is listed here.
Class: Metabolism > Biosynthesis of other secondary metabolites

Reactions
- L-Methionine => S-Adenosyl-L-methionine. Orthophosphate + Diphosphate + S-Adenosyl-L-methionine <=> ATP + L-Methionine + H2O (R00177, EC 2.5.1.6). Catalysed by S-adenosylmethionine synthetase: PN96_00880.
- cis-beta-D-Glucosyl-2-hydroxycinnamate => cis-2-Hydroxycinnamate. cis-beta-D-Glucosyl-2-hydroxycinnamate + H2O <=> cis-2-Hydroxycinnamate + D-Glucose (R04998, EC 3.2.1.21). Catalysed by beta-glucosidase: PN96_22865.
- 3-Dehydroshikimate => 3,5-Dehydroshikimate. 3-Dehydroshikimate + NADP+ <=> 3,5-Dehydroshikimate + NADPH + H+ (R12885, EC 1.1.1.25). Catalysed by shikimate dehydrogenase: PN96_13590.
